Carbohydrate-active enzymes of one genome, by CAZy family (JGI protein ids).
Glycoside Hydrolases (GH) in 291 proteins; GlycosylTransferases (GT) in 103 proteins; Polysaccharide Lyases (PL) in 13 proteins; Carbohydrate Esterases (CE) in 32 proteins; Auxiliary Activitys (AA) in 116 proteins; Carbohydrate-Binding Modules (CBM) in 61 proteins

GH1 (1): 136004
GH2 (10): 269832; 244884; 237552; 260812; 245185; 711; 248644; 179907; 240563; 244880
GH3 (22): 249429; 275161; 252128; 162198; 228462; 236241; 276056; 218820; 230550; 122302; 263373; 235486; 186573; 52575; 51851; 167615; 269501; 238366; 271096; 259506; 52295; 226240
GH5 (19): 177805; 281492; 265360; 238507; 235854; 222690; 208631; 257447; 195905; 187160; 126705; 229125; 234474; 252838; 261656; 134566; 94194; 250107; 248279
GH6 (2): 274960; 281577
GH7 (5): 276789; 254992; 276396; 255108; 267927
GH10 (2): 22383; 287
GH10+CBM1 (1): 278115
GH11 (2): 263969; 140268
GH12 (1): 183598
GH13 (4): 260851; 176467; 235505; 237900
GH13+GH133 (1): 221107
GH15 (1): 222682
GH15+CBM20 (1): 232718
GH16 (16): 268001; 250247; 230538; 190386; 272152; 226679; 252692; 275343; 262757; 49988; 267027; 231287; 254734; 82392; 259552; 160681
GH16+CBM1 (1): 279975
GH17 (9): 200408; 184514; 127462; 244214; 271040; 221854; 221421; 273712; 281460
GH18 (13): 115641; 279758; 203294; 134510; 52895; 233760; 271928; 76031; 71598; 247534; 252830; 242944; 260697
GH18+CBM1 (1): 278234
GH18+CBM18 (1): 281764
GH18+CBM18+GH18 (1): 275063
GH20 (2): 257651; 253973
GH25 (1): 277249
GH26 (1): 265561
GH27 (2): 236249; 281293
GH27+CBMnc (1): 237282
GH28 (3): 232787; 269714; 224295
GH29 (1): 92701
GH29+CBM32 (1): 60069
GH30 (3): 205673; 281686; 278050
GH31 (6): 263729; 226242; 259489; 241890; 19121; 230099
GH32 (1): 269453
GH35 (4): 27943; 26143; 66049; 224845
GH36 (2): 153683; 268334
GH37 (2): 237098; 158702
GH38 (1): 221488
GH43 (14): 237298; 281051; 278298; 95398; 277806; 246119; 238344; 122213; 182408; 273743; 84721; 228851; 251643; 96791
GH43+CBM35 (3): 249566; 208563; 257963
GH43+CBM66 (1): 220100
GH43+CBM91 (3): 275669; 230346; 226137
GH43+CBMnc (2): 155300; 226686
GH45 (1): 16295
GH47 (10): 224819; 197539; 220410; 95959; 275565; 269259; 248331; 263481; 222034; 188857
GH51 (2): 237874; 223461
GH53 (1): 252966
GH54+CBM42 (1): 236166
GH55 (9): 245656; 213060; 183694; 202577; 281631; 236295; 255361; 269475; 268427
GH62 (1): 281072
GH63 (2): 279627; 231214
GH64 (4): 244288; 274591; 175374; 238621
GH67 (1): 129192
GH71 (3): 246966; 280981; 272264
GH72 (4): 113762; 240204; 112638; 224689
GH72+CBM43 (2): 189723; 15147
GH75 (2): 247616; 269942
GH76 (11): 270635; 231293; 269795; 250380; 271932; 153185; 243740; 267263; 167177; 49756; 1029
GH78 (5): 234483; 278975; 254570; 243523; 233322
GH79 (7): 248148; 249878; 250974; 233476; 95618; 255868; 240157
GH81 (1): 268866
GH88 (1): 269461
GH92 (7): 39220; 225169; 245779; 260672; 99873; 45954; 269967
GH93 (5): 271031; 64507; 26363; 238537; 243774
GH94 (1): 189591
GH95 (1): 14615
GH105 (4): 107655; 279142; 49810; 231722
GH115 (1): 243768
GH125 (3): 242077; 272609; 64061
GH127 (1): 158015
GH128 (5): 274593; 67283; 276702; 235491; 223125
GH131 (1): 138094
GH132 (2): 222773; 99888
GH135 (1): 242207
GH142 (2): 82087; 235761
GH146 (1): 265246
GH152 (1): 257967
GH154 (1): 231190
GHnc (7): 23413; 225299; 255020; 24827; 277926; 194131; 150327
GT1 (13): 272442; 258171; 241299; 273372; 252129; 148958; 277676; 69414; 21992; 159786; 104201; 258168; 251707
GT2 (13): 180598; 245497; 261757; 261544; 266400; 259154; 273549; 250375; 2124; 245484; 256385; 36024; 224817
GT3 (1): 228329
GT4 (5): 266895; 81942; 232574; 102019; 243087
GT8 (4): 222039; 257391; 2811; 199449
GT15 (6): 236695; 271622; 17659; 252623; 38609; 10397
GT17 (1): 237105
GT20 (3): 265025; 264013; 47784
GT21 (1): 243543
GT22 (4): 224473; 191; 262538; 115147
GT24 (1): 246165
GT31 (3): 100177; 271495; 222926
GT32 (5): 214619; 232069; 274477; 270823; 265805
GT33 (1): 270393
GT34 (2): 223388; 221215
GT35 (1): 256325
GT39 (3): 111057; 221553; 61482
GT41 (1): 74277
GT48 (1): 205114
GT50 (1): 237828
GT57 (2): 240536; 272136
GT58 (1): 270190
GT59 (1): 239966
GT62 (4): 60742; 4643; 160290; 241990
GT66 (1): 119335
GT69 (2): 240647; 203229
GT76 (1): 243636
GT90 (5): 196289; 229195; 239885; 234658; 81043
GT139 (1): 248490
GTnc (15): 225978; 246241; 268544; 166293; 150561; 36928; 147461; 238703; 50023; 280131; 158631; 247242; 259899; 270229; 226903
PL1 (3): 275441; 171166; 243962
PL3 (1): 280912
PL4 (5): 183253; 279077; 205928; 151747; 233315
PL20 (2): 253931; 228929
PL26 (1): 163865
PL42 (1): 246101
CE1 (4): 250834; 244869; 261304; 237141
CE3 (2): 266340; 253785
CE4 (5): 221799; 247889; 24447; 115584; 272965
CE5 (6): 93790; 276802; 278528; 275076; 221960; 139289
CE8 (2): 264803; 277083
CE8+CE8+CE8+CE8 (1): 264801
CE9 (1): 267374
CE12 (2): 103713; 234392
CE15 (3): 235844; 265644; 218151
CE16 (2): 127698; 187967
CEnc (2): 279107; 64924
AA1 (11): 270656; 112980; 278644; 199381; 240152; 229705; 139738; 188935; 197725; 251153; 279497
AA2 (4): 18530; 4025; 36765; 226088
AA3 (48): 243694; 244809; 243679; 68851; 201854; 268497; 220822; 105777; 265208; 273851; 179226; 257757; 266310; 247054; 245682; 280397; 141990; 267605; 24250; 71548; 225249; 277853; 227815; 93354; 275692; 145349; 273051; 247444; 206499; 247573; 25166; 194997; 243122; 153451; 265220; 99422; 56212; 125655; 17602; 261593; 250002; 245628; 276614; 190355; 253842; 225608; 272799; 251894
AA4 (3): 204794; 90642; 245577
AA5 (1): 252600
AA6 (1): 249200
AA7 (1): 270738
AA8 (3): 277271; 281506; 19240
AA8+AA3 (1): 160106
AA8+AA3+CBM1 (1): 273973
AA9 (25): 276392; 276023; 257736; 279580; 27816; 93538; 279087; 234922; 253940; 261029; 276902; 232347; 229690; 190637; 279408; 243184; 218159; 272927; 242687; 250957; 215927; 249308; 243327; 261763; 276508
AA9+CBM1 (5): 236377; 269940; 14637; 178780; 271367
AA11 (4): 256011; 181812; 11078; 280793
AA12 (3): 269554; 258736; 263611
AA13+CBM20 (1): 89282
AA14 (1): 237654
AA16 (1): 134424
CBM1+GH6 (1): 154430
CBM13 (1): 265197
CBM18+CBM18 (2): 226441; 246956
CBM18+CBM18+CE4 (1): 118757
CBM18+CBM18+GH18 (2): 226439; 275046
CBM18+CE4+CBM18+CBM18 (1): 135396
CBM18+GH16 (1): 148418
CBM18+GH18 (3): 275250; 265394; 170380
CBM21 (1): 267608
CBM48 (2): 44101; 227937
CBM48+GH13 (1): 161897
CBM50 (3): 275026; 269144; 106528
CBM50+CBM18+CBM18+CBM18 (1): 270350
CBM50+CBM18+GH18+CBM24 (1): 260379
CBM50+CBM50 (3): 131162; 275050; 280044
CBM50+CBM50+CBM18+GH18 (1): 157942
CBM50+CBM50+CBM50 (1): 275256
CBM50+CBM50+CBM50+CBM50 (2): 170351; 40988
CBM52 (1): 273232
CBMnc (1): 260996

This is Hypoxylon rubiginosum ER1909 v1.0 (HyprubER1909_1).